Photosynthesis > photophosphorylation > photosystem II > photosynthetic acclimation > non-photochemical quenching (NPQ) > qE/qZ-type quenching > xanthophyll cycle
Triticum dicoccoides, MapMan bin assignment (PLAZA 5.0)

Identifier: 1.1.1.5.3.1.2
Parent bin: Photosynthesis > photophosphorylation > photosystem II > photosynthetic acclimation > non-photochemical quenching (NPQ) > qE/qZ-type quenching
Child terms with annotated genes: Photosynthesis > photophosphorylation > photosystem II > photosynthetic acclimation > non-photochemical quenching (NPQ) > qE/qZ-type quenching > xanthophyll cycle > violaxanthin de-epoxidase (VDE) (2); Photosynthesis > photophosphorylation > photosystem II > photosynthetic acclimation > non-photochemical quenching (NPQ) > qE/qZ-type quenching > xanthophyll cycle > zeaxanthin epoxidase (ZEP) (2)

Photosynthesis > photophosphorylation > photosystem II > photosynthetic acclimation > non-photochemical quenching (NPQ) > qE/qZ-type quenching > xanthophyll cycle > violaxanthin de-epoxidase (VDE) (2):
- LOC119354938 (violaxanthin de-epoxidase, chloroplastic-like)
- LOC119364074 (violaxanthin de-epoxidase, chloroplastic-like)

Photosynthesis > photophosphorylation > photosystem II > photosynthetic acclimation > non-photochemical quenching (NPQ) > qE/qZ-type quenching > xanthophyll cycle > zeaxanthin epoxidase (ZEP) (2):
- TRIDC2AG046080
- TRIDC2BG049050
